Redox homeostasis > enzymatic reactive oxygen scavenging > superoxide dismutase activities
Musa acuminata, MapMan bin assignment (PLAZA 5.0)

Identifier: 10.2.1
Parent bin: Redox homeostasis > enzymatic reactive oxygen scavenging
Child terms with annotated genes: Redox homeostasis > enzymatic reactive oxygen scavenging > superoxide dismutase activities > iron superoxide dismutase (FSD) (3); Redox homeostasis > enzymatic reactive oxygen scavenging > superoxide dismutase activities > manganese superoxide dismutase (MSD) (4); Redox homeostasis > enzymatic reactive oxygen scavenging > superoxide dismutase activities > copper/zinc superoxide dismutase (CSD) (6); Redox homeostasis > enzymatic reactive oxygen scavenging > superoxide dismutase activities > copper chaperone (CCS) (1)

Redox homeostasis > enzymatic reactive oxygen scavenging > superoxide dismutase activities > iron superoxide dismutase (FSD) (3):
Ma10_g27120, Ma10_g27140, Ma11_g21880

Redox homeostasis > enzymatic reactive oxygen scavenging > superoxide dismutase activities > manganese superoxide dismutase (MSD) (4):
Ma03_g19080, Ma03_g09610, Ma08_g22100, Ma02_g20650

Redox homeostasis > enzymatic reactive oxygen scavenging > superoxide dismutase activities > copper/zinc superoxide dismutase (CSD) (6):
Ma02_g04310, Ma10_g07820, Ma08_g09720, Ma07_g03790, Ma09_g20440, Ma04_g06850

Redox homeostasis > enzymatic reactive oxygen scavenging > superoxide dismutase activities > copper chaperone (CCS) (1):
Ma04_g31460
